Organism: Methanobacterium paludis. Proteins placed by automatic annotation (unreviewed entries).

Sub-pathway: S-adenosyl-L-methionine from L-methionine
Step 1 of 1: methionine adenosyltransferase (EC 2.5.1.6). Genes: mat (MSWAN_2330, F6D5I3)
  L-methionine + ATP + H2O = S-adenosyl-L-methionine + phosphate + diphosphate [RHEA:21080]

Not placed at a step:
Member: S-adenosylhomocysteine deaminase (EC 3.5.4.28); 5'-deoxyadenosine deaminase (EC 3.5.4.41); S-methyl-5'-thioadenosine deaminase (EC 3.5.4.31); adenosine deaminase (EC 3.5.4.4). Genes: dadD (MSWAN_0085, F6D7Q3)
  S-adenosyl-L-homocysteine + H2O + H(+) = S-inosyl-L-homocysteine + NH4(+) [RHEA:20716]
  5'-deoxyadenosine + H2O + H(+) = 5'-deoxyinosine + NH4(+) [RHEA:42892]
  S-methyl-5'-thioadenosine + H2O + H(+) = S-methyl-5'-thioinosine + NH4(+) [RHEA:25025]
  adenosine + H2O + H(+) = inosine + NH4(+) [RHEA:24408]
Member: S-inosyl-L-homocysteine hydrolase (EC 3.13.1.9). Genes: MSWAN_0575 (F6D5J6)
  S-inosyl-L-homocysteine + H2O = L-homocysteine + inosine [RHEA:59828]

Pathway: S-adenosyl-L-methionine biosynthesis (amino-acid biosynthesis) in Methanobacterium paludis.
